Organism: Thellungiella parvula
Source: TparvulaCyc enzyme list, placed on PMN pathways by enzyme name (computationally predicted pathway/genome database)

Steps:
1. 2 L-ascorbate + hydrogen peroxide => L-ascorbate + dehydroascorbate + 2 H2O (EC 1.11.1.11; spontaneous)
   enzyme: L-ascorbate peroxidase, encoded by TP3G30010, TP1G06570, TP7G30080, TP5G32650, TP7G32760, TP7G33740, TP6G08630, TP6G09510, TP3G07970
2. dehydroascorbate + H2O + H+ => dehydroascorbate (bicyclic form) (spontaneous)
3. dehydroascorbate (bicyclic form) => 2,3-didehydro-L-gulonate + H+ (spontaneous)
   follows step 1
4. 2,3-didehydro-L-gulonate => 2-carboxy-L-xylonolactone (spontaneous)
5. 2-carboxy-L-xylonolactone + H2O => 2-carboxy-L-threo-pentonate + H+ (spontaneous)

Genes (9): TP3G30010, TP1G06570, TP7G30080, TP5G32650, TP7G32760, TP7G33740, TP6G08630, TP6G09510, TP3G07970

Pathway name: L-ascorbate degradation V

Identifier: PWY-6959
Pathway class: L-Ascorbate Degradation
Evidence in the reference record: computational

Summary (from the reference record of this pathway):
Summary from MetaCyc:

General Background

L-ascorbate, also known as vitamin C, fulfils multiple essential roles in both plants and animals. Being a strong reducing agent, it functions as an antioxidant and a redox buffer. It is also a cofactor for several enzymes, which are involved in many important pathways, including collagen hydroxylation, carnitine biosynthesis, norepinephrine biosynthesis, and hormone and tyrosine metabolism. In plants L-ascorbate is also implicated in defense against pathogens and in control of plant growth and development. A significant proportion of a plant’s ascorbate is found in the apoplast (the aqueous solution permeating the cell walls) [PMID 15608627].

Under aerobic conditions L-ascorbate is oxidized in cells to dehydroascorbate (via the radical monodehydroascorbate radical), which can be recycled back to ascorbate by the ascorbate glutathione cycle. However, once formed, dehydroascorbate can be further broken down in vivo by irreversible reactions, escaping the ascorbate glutathione cycle.

Several pathways for the irreversible catabolism of ascorbate have been described. Facultatively aerobic bacteria such as Escherichia coli and Klebsiella pneumoniae degrade L-ascorbate by different pathways under aerobic and anaerobic conditions (see L-ascorbate degradation II (bacterial, aerobic) and L-ascorbate degradation I (bacterial, anaerobic)). The anaerobic pathway begins with phosphorylation of ascorbate (mediated by a PTS-type transporter), while the aerobic pathway proceeds via 2,3-didehydro-L-gulonate. Both pathways produce D-xylulose 5-phosphate, a centeral metabolite that is fed into the pentose phosphate pathway [PMID 18708499].

Plants from the Vitaceae family (e.g. grapes) metabolize ascorbate to L-tartrate via the intermediates 2-keto-L-gulonate and L-idonate (see pathway L-ascorbate degradation IV). The tartrate skeleton is derived from carbons 1-4 of L-ascorbate, indicating a cleavage between carbons 4 and 5 [PMID 16567629]. 

The geraniaceous plant Pelargonium crispum metabolizes ascorbate to L-tartrate and oxalate via a different pathway, with L-threonate, rather than L-idonate, as an intermediate (see pathway L-ascorbate degradation III). In this case the tartrate skeleton is derived from carbons 3-6 of L-ascorbate, indicating a cleavage between carbons 2 and 3 [PMID 15862089]. Grapes are also known to accumulate oxalate, and thus may be using both pathways to generate tartrate.

About This Pathway

2,3-didehydro-L-gulonate (DKG) is a well established degradation product of dehydroascorbate (DHA), although the pathway(s) it is involved in are not well characterized. A study of ascorbate degradation by human lens homogenates found that under non-oxidative conditions DHA was hydrolyzed to DKG, which was subsequently converted to oxalate and L-erythrulose [PMID 10727845]. These findings contradicted an earlier study of L-ascorbate degradation into oxalate in several plants, which found that DKG was a very poor substrate for oxalate production (although it is possible that the pathways differ among plants and animals) [PMID 16659288].

This pathway describes the findings of a careful study that evaluated the different chemical reactions involved in DHA catabolism in the plant apoplast [PMID 21846329]. The study determined that DHA is a branch point in ascorbate catabolism - under oxidative conditions it is oxidized to oxalate and its esters (see L-ascorbate degradation III), while under non-oxidative conditions it is hydrolyzed to DKG. The oxidation:hydrolysis ratio is determined by the concentration of reactive oxygen species. 

Under non-enzymatic, non-oxidative conditions, DKG was formed slowly and converted to 2-carboxy-L-xylonolactone, which was reversibly de-lactonized to 2-carboxy-L-threo-pentonate [PMID 21846329]. There was little evidence for enzyme activity in the catabolism of DKG. The presence of either L-ascorbate or hydrogen peroxide supressed the formation of 2-carboxy-L-xylonolactone, suggesting that DKG was diverted under these conditions to competing oxidative pathways.

The fact that the pathway proceeds non-enzymatically suggests that it may occur in the apoplast of most, if not all plants.
